Na+-translocating NADH dehydrogenase in Ruegeria pomeroyi DSS-3

Genome GCF_000011965.2 (Alphaproteobacteria); 7 of 7 orthologous groups present.

- NqrA, Na+-transporting NADH:ubiquinone oxidoreductase, subunit NqrA (COG1726; EC 7.2.1.1): SPO_RS19915 (WP_011241812.1, 447 aa)
  a ubiquinone + n Na(+)(in) + NADH + H(+) = a ubiquinol + n Na(+)(out) + NAD(+)
- NqrB, Na+-transporting NADH:ubiquinone oxidoreductase, subunit NqrB (COG1805; EC 7.2.1.1): SPO_RS19920 (WP_011241813.1, 402 aa)
  a ubiquinone + n Na(+)(in) + NADH + H(+) = a ubiquinol + n Na(+)(out) + NAD(+)
- NqrC, Na+-transporting NADH:ubiquinone oxidoreductase, subunit NqrC (COG2869; EC 7.2.1.1): SPO_RS19925 (WP_011241814.1, 267 aa)
  a ubiquinone + n Na(+)(in) + NADH + H(+) = a ubiquinol + n Na(+)(out) + NAD(+)
- NqrD, Na+-transporting NADH:ubiquinone oxidoreductase, subunit NqrD (COG1347; EC 7.2.1.1): SPO_RS19930 (WP_011241815.1, 217 aa)
  a ubiquinone + n Na(+)(in) + NADH + H(+) = a ubiquinol + n Na(+)(out) + NAD(+)
- NqrE, Na+-transporting NADH:ubiquinone oxidoreductase, subunit NqrE (COG2209; EC 7.2.1.1): SPO_RS19935 (WP_011241816.1, 202 aa)
  a ubiquinone + n Na(+)(in) + NADH + H(+) = a ubiquinol + n Na(+)(out) + NAD(+)
- NqrF, Na+-transporting NADH:ubiquinone oxidoreductase, subunit NqrF (COG2871; EC 7.2.1.1): SPO_RS04540 (WP_011046650.1, 565 aa), SPO_RS19940 (WP_011241817.1, 406 aa)
  a ubiquinone + n Na(+)(in) + NADH + H(+) = a ubiquinol + n Na(+)(out) + NAD(+)
- NqrM, Na+-NQR maturation protein NqrM (COG2991): SPO_RS19960 (WP_011241821.1, 78 aa)
